Cell Envelope Biosynthesis in Maricaulis salignorans DSM 16077
Subsystem of EMBL GEMs Maricaulis salignorans DSM 16077, a genome-scale metabolic model of Maricaulis salignorans DSM 16077. It holds 114 reactions and 40 genes.
The model file names no subsystems; reactions are grouped by the subsystem or pathway that their identifiers have in BiGG, VMH, KEGG or MetaCyc, so a group may be only a fragment of its pathway.

reaction | equation | compartment | EC | gene rule | PMID
3OAR40: 3-oxoacyl-[acyl-carrier-protein] reductase (n-C4:0) | Acetoacetyl-ACP + H+ + NADPH <=> (3R)-3-Hydroxyacyl-[acyl-carrier protein] + NADP+ | cytosol | 1.1.1.100 | WP_091767173.1 or WP_091768233.1 or WP_091770146.1 or WP_091771780.1 | -
3HAD40: 3-hydroxyacyl-[acyl-carrier-protein] dehydratase (n-C4:0) | (3R)-3-Hydroxyacyl-[acyl-carrier protein] => But-2-enoyl-[acyl-carrier protein] + H2O | cytosol | 4.2.1.58 | WP_091771181.1 or WP_091771327.1 | -
EAR40x: Enoyl-[acyl-carrier-protein] reductase (NADH) (n-C4:0) | But-2-enoyl-[acyl-carrier protein] + H+ + NADH => Butyryl-ACP (n-C4:0ACP) + NAD+ | cytosol | 2.3.1.- | WP_091771243.1 | -
3OAS60: 3-oxoacyl-[acyl-carrier-protein] synthase (n-C6:0) | Butyryl-ACP (n-C4:0ACP) + H+ + Malonyl-[acyl-carrier protein] => 3-Oxohexanoyl-[acyl-carrier protein] + Acyl carrier protein + CO2 | cytosol | 2.3.1.86 | WP_091766022.1 or WP_091767332.1 or WP_091770142.1 or WP_091771183.1 | -
3OAR60: 3-oxoacyl-[acyl-carrier-protein] reductase (n-C6:0) | 3-Oxohexanoyl-[acyl-carrier protein] + H+ + NADPH <=> (R)-3-Hydroxyhexanoyl-[acyl-carrier protein] + NADP+ | cytosol | 2.3.1.86 | WP_091767173.1 or WP_091768233.1 or WP_091770146.1 or WP_091771780.1 | -
3HAD60: 3-hydroxyacyl-[acyl-carrier-protein] dehydratase (n-C6:0) | (R)-3-Hydroxyhexanoyl-[acyl-carrier protein] => H2O + Trans-Hex-2-enoyl-[acyl-carrier protein] | cytosol | 4.2.1.59 | WP_091771181.1 or WP_091771327.1 | -
EAR60x: Enoyl-[acyl-carrier-protein] reductase (NADH) (n-C6:0) | H+ + NADH + Trans-Hex-2-enoyl-[acyl-carrier protein] => Hexanoyl-ACP (n-C6:0ACP) + NAD+ | cytosol | 2.3.1.- | WP_091771243.1 | -
3OAS80: 3-oxoacyl-[acyl-carrier-protein] synthase (n-C8:0) | H+ + Hexanoyl-ACP (n-C6:0ACP) + Malonyl-[acyl-carrier protein] => 3-Oxooctanoyl-[acyl-carrier protein] + Acyl carrier protein + CO2 | cytosol | 2.3.1.86 | WP_091766022.1 or WP_091767332.1 or WP_091770142.1 or WP_091771183.1 | -
3OAR80: 3-oxoacyl-[acyl-carrier-protein] reductase (n-C8:0) | 3-Oxooctanoyl-[acyl-carrier protein] + H+ + NADPH <=> (R)-3-Hydroxyoctanoyl-[acyl-carrier protein] + NADP+ | cytosol | 2.3.1.86 | WP_091767173.1 or WP_091768233.1 or WP_091770146.1 or WP_091771780.1 | -
3HAD80: 3-hydroxyacyl-[acyl-carrier-protein] dehydratase (n-C8:0) | (R)-3-Hydroxyoctanoyl-[acyl-carrier protein] => H2O + Trans-Oct-2-enoyl-[acyl-carrier protein] | cytosol | 4.2.1.59 | WP_091771181.1 or WP_091771327.1 | -
EAR80x: Enoyl-[acyl-carrier-protein] reductase (NADH) (n-C8:0) | H+ + NADH + Trans-Oct-2-enoyl-[acyl-carrier protein] => NAD+ + Octanoyl-ACP (n-C8:0ACP) | cytosol | 2.3.1.- | WP_091771243.1 | -
3OAS100: 3-oxoacyl-[acyl-carrier-protein] synthase (n-C10:0) | H+ + Malonyl-[acyl-carrier protein] + Octanoyl-ACP (n-C8:0ACP) => 3-Oxodecanoyl-[acyl-carrier protein] + Acyl carrier protein + CO2 | cytosol | 2.3.1.86 | WP_091766022.1 or WP_091767332.1 or WP_091770142.1 or WP_091771183.1 | -
3OAR100: 3-oxoacyl-[acyl-carrier-protein] reductase (n-C10:0) | 3-Oxodecanoyl-[acyl-carrier protein] + H+ + NADPH <=> (R)-3-Hydroxydecanoyl-[acyl-carrier protein] + NADP+ | cytosol | 2.3.1.86 | WP_091767173.1 or WP_091768233.1 or WP_091770146.1 or WP_091771780.1 | -
3HAD100: 3-hydroxyacyl-[acyl-carrier-protein] dehydratase (n-C10:0) | (R)-3-Hydroxydecanoyl-[acyl-carrier protein] => H2O + Trans-Dec-2-enoyl-[acyl-carrier protein] | cytosol | 4.2.1.59 | WP_091771181.1 or WP_091771327.1 | -
EAR100x: Enoyl-[acyl-carrier-protein] reductase (NADH) (n-C10:0) | H+ + NADH + Trans-Dec-2-enoyl-[acyl-carrier protein] => Decanoyl-ACP (n-C10:0ACP) + NAD+ | cytosol | 2.3.1.- | WP_091771243.1 | -
3OAS120: 3-oxoacyl-[acyl-carrier-protein] synthase (n-C12:0) | Decanoyl-ACP (n-C10:0ACP) + H+ + Malonyl-[acyl-carrier protein] => 3-Oxododecanoyl-[acyl-carrier protein] + Acyl carrier protein + CO2 | cytosol | 2.3.1.86 | WP_091766022.1 or WP_091767332.1 or WP_091770142.1 or WP_091771183.1 | -
3OAR120: 3-oxoacyl-[acyl-carrier-protein] reductase (n-C12:0) | 3-Oxododecanoyl-[acyl-carrier protein] + H+ + NADPH <=> (R)-3-Hydroxydodecanoyl-[acyl-carrier protein] + NADP+ | cytosol | 2.3.1.86 | WP_091767173.1 or WP_091768233.1 or WP_091770146.1 or WP_091771780.1 | -
3HAD120: 3-hydroxyacyl-[acyl-carrier-protein] dehydratase (n-C12:0) | (R)-3-Hydroxydodecanoyl-[acyl-carrier protein] => H2O + Trans-Dodec-2-enoyl-[acyl-carrier protein] | cytosol | 4.2.1.59 | WP_091771181.1 or WP_091771327.1 | -
EAR120x: Enoyl-[acyl-carrier-protein] reductase (NADH) (n-C12:0) | H+ + NADH + Trans-Dodec-2-enoyl-[acyl-carrier protein] => Dodecanoyl-ACP (n-C12:0ACP) + NAD+ | cytosol | 2.3.1.- | WP_091771243.1 | -
3OAS140: 3-oxoacyl-[acyl-carrier-protein] synthase (n-C14:0) | Dodecanoyl-ACP (n-C12:0ACP) + H+ + Malonyl-[acyl-carrier protein] => 3-Oxotetradecanoyl-[acyl-carrier protein] + Acyl carrier protein + CO2 | cytosol | 2.3.1.86 | WP_091766022.1 or WP_091767332.1 or WP_091770142.1 or WP_091771183.1 | -
3OAR140: 3-oxoacyl-[acyl-carrier-protein] reductase (n-C14:0) | 3-Oxotetradecanoyl-[acyl-carrier protein] + H+ + NADPH <=> (R)-3-Hydroxytetradecanoyl-[acyl-carrier protein] + NADP+ | cytosol | 2.3.1.86 | WP_091767173.1 or WP_091768233.1 or WP_091770146.1 or WP_091771780.1 | -
3HAD140: 3-hydroxyacyl-[acyl-carrier-protein] dehydratase (n-C14:0) | (R)-3-Hydroxytetradecanoyl-[acyl-carrier protein] => H2O + Trans-Tetradec-2-enoyl-[acyl-carrier protein] | cytosol | 4.2.1.59 | WP_091771181.1 or WP_091771327.1 | -
EAR140x: Enoyl-[acyl-carrier-protein] reductase (NADH) (n-C14:0) | H+ + NADH + Trans-Tetradec-2-enoyl-[acyl-carrier protein] => Myristoyl-ACP (n-C14:0ACP) + NAD+ | cytosol | 2.3.1.- | WP_091771243.1 | -
3OAS160: 3-oxoacyl-[acyl-carrier-protein] synthase (n-C16:0) | H+ + Malonyl-[acyl-carrier protein] + Myristoyl-ACP (n-C14:0ACP) => 3-Oxohexadecanoyl-[acyl-carrier protein] + Acyl carrier protein + CO2 | cytosol | 2.3.1.86 | WP_091766022.1 or WP_091767332.1 or WP_091770142.1 or WP_091771183.1 | -
3OAR160: 3-oxoacyl-[acyl-carrier-protein] reductase (n-C16:0) | 3-Oxohexadecanoyl-[acyl-carrier protein] + H+ + NADPH <=> R-3-hydroxypalmitoyl-[acyl-carrier protein] + NADP+ | cytosol | 2.3.1.86 | WP_091767173.1 or WP_091768233.1 or WP_091770146.1 or WP_091771780.1 | -
3HAD160: 3-hydroxyacyl-[acyl-carrier-protein] dehydratase (n-C16:0) | R-3-hydroxypalmitoyl-[acyl-carrier protein] => H2O + Trans-Hexadec-2-enoyl-[acyl-carrier protein] | cytosol | 4.2.1.59 | WP_091771181.1 or WP_091771327.1 | -
EAR160x: Enoyl-[acyl-carrier-protein] reductase (NADH) (n-C16:0) | H+ + NADH + Trans-Hexadec-2-enoyl-[acyl-carrier protein] => NAD+ + Palmitoyl-ACP (n-C16:0ACP) | cytosol | 1.3.1.9 | WP_091771243.1 | -
3OAS180: 3-oxoacyl-[acyl-carrier-protein] synthase (n-C18:0) | H+ + Malonyl-[acyl-carrier protein] + Palmitoyl-ACP (n-C16:0ACP) => 3-Oxooctadecanoyl-[acyl-carrier protein] + Acyl carrier protein + CO2 | cytosol | 2.3.1.41 | WP_091766022.1 or WP_091767332.1 or WP_091770142.1 or WP_091771183.1 | -
3OAR180: 3-oxoacyl-[acyl-carrier-protein] reductase (n-C18:0) | 3-Oxooctadecanoyl-[acyl-carrier protein] + H+ + NADPH <=> (R)-3-Hydroxyoctadecanoyl-[acyl-carrier protein] + NADP+ | cytosol | 1.1.1.100 | WP_091767173.1 or WP_091768233.1 or WP_091770146.1 or WP_091771780.1 | -
3HAD180: 3-hydroxyacyl-[acyl-carrier-protein] dehydratase (n-C18:0) | (R)-3-Hydroxyoctadecanoyl-[acyl-carrier protein] => H2O + Trans-octadec-2-enoyl-[acyl-carrier protein] | cytosol | 4.2.1.61 | WP_091771181.1 or WP_091771327.1 | -
EAR180x: Enoyl-[acyl-carrier-protein] reductase (NADH) (n-C18:0) | H+ + NADH + Trans-octadec-2-enoyl-[acyl-carrier protein] => NAD+ + Octadecanoyl-ACP (n-C18:0ACP) | cytosol | 1.3.1.9 | WP_091771243.1 | -
EAR180y: Enoyl-[acyl-carrier-protein] reductase (NADPH) (n-C18:0) | H+ + NADPH + Trans-octadec-2-enoyl-[acyl-carrier protein] => NADP+ + Octadecanoyl-ACP (n-C18:0ACP) | cytosol | 1.3.1.10 | WP_091771243.1 | -
AACPS1: Acyl-[acyl-carrier-protein] synthetase (n-C14:0) | Acyl carrier protein + ATP + Tetradecanoate (n-C14:0) => AMP + Myristoyl-ACP (n-C14:0ACP) + Diphosphate | cytosol | 6.2.1.20 | WP_091767063.1 or WP_091770948.1 or (WP_091767063.1 and WP_091770144.1) | -
AACPS2: Acyl-[acyl-carrier-protein] synthetase  (n-C14:1) | Acyl carrier protein + ATP + Tetradecenoate (n-C14:1) => AMP + Diphosphate + Cis-tetradec-7-enoyl-[acyl-carrier protein] (n-C14:1) | cytosol | 6.2.1.20 | WP_091767063.1 or WP_091770948.1 or (WP_091767063.1 and WP_091770144.1) | -
3OAS161: 3-oxoacyl-[acyl-carrier-protein] synthase (n-C16:1) | H+ + Malonyl-[acyl-carrier protein] + Cis-tetradec-7-enoyl-[acyl-carrier protein] (n-C14:1) => 3-oxo-cis-palm-9-eoyl-[acyl-carrier protein] + Acyl carrier protein + CO2 | cytosol | 2.3.1.41 | WP_091766022.1 or WP_091767332.1 or WP_091770142.1 or WP_091771183.1 | -
3OAR161: 3-oxoacyl-[acyl-carrier-protein] reductase (n-C16:1) | 3-oxo-cis-palm-9-eoyl-[acyl-carrier protein] + H+ + NADPH => (R)-3-hydroxy-cis-palm-9-eoyl-[acyl-carrier protein] + NADP+ | cytosol | 1.1.1.100 | WP_091767173.1 or WP_091768233.1 or WP_091770146.1 or WP_091771780.1 | -
3HAD161: 3-hydroxyacyl-[acyl-carrier-protein] dehydratase (n-C16:1) | (R)-3-hydroxy-cis-palm-9-eoyl-[acyl-carrier protein] => H2O + Trans-3-cis-9-palmitoleoyl-[acyl-carrier protein] | cytosol | 4.2.1.61 | WP_091771181.1 or WP_091771327.1 | -
EAR161x: Enoyl-[acyl-carrier-protein] reductase (NADH) (n-C16:1) | H+ + NADH + Trans-3-cis-9-palmitoleoyl-[acyl-carrier protein] => Cis-hexadec-9-enoyl-[acyl-carrier protein] (n-C16:1) + NAD+ | cytosol | 1.3.1.9 | WP_091771243.1 | -
3OAS181: 3-oxoacyl-[acyl-carrier-protein] synthase (n-C18:1) | H+ + Cis-hexadec-9-enoyl-[acyl-carrier protein] (n-C16:1) + Malonyl-[acyl-carrier protein] => 3-oxo-cis-vacc-11-enoyl-[acyl-carrier protein] + Acyl carrier protein + CO2 | cytosol | 2.3.1.179 | WP_091766022.1 or WP_091767332.1 or WP_091770142.1 or WP_091771183.1 | -
3OAR181: 3-oxoacyl-[acyl-carrier-protein] reductase (n-C18:1) | 3-oxo-cis-vacc-11-enoyl-[acyl-carrier protein] + H+ + NADPH => (R)-3-hydroxy-cis-vacc-11-enoyl-[acyl-carrier protein] + NADP+ | cytosol | 1.1.1.100 | WP_091767173.1 or WP_091768233.1 or WP_091770146.1 or WP_091771780.1 | -
3HAD181: 3-hydroxyacyl-[acyl-carrier-protein] dehydratase (n-C18:1) | (R)-3-hydroxy-cis-vacc-11-enoyl-[acyl-carrier protein] => H2O + Trans-3-cis-11-vacceoyl-[acyl-carrier protein] | cytosol | 4.2.1.61 | WP_091771181.1 or WP_091771327.1 | -
EAR181x: Enoyl-[acyl-carrier-protein] reductase (NADH) (n-C18:1) | H+ + NADH + Trans-3-cis-11-vacceoyl-[acyl-carrier protein] => NAD+ + Cis-octadec-11-enoyl-[acyl-carrier protein] (n-C18:1) | cytosol | 1.3.1.9 | WP_091771243.1 | -
EAR181y: Enoyl-[acyl-carrier-protein] reductase (NADPH) (n-C18:1) | H+ + NADPH + Trans-3-cis-11-vacceoyl-[acyl-carrier protein] => NADP+ + Cis-octadec-11-enoyl-[acyl-carrier protein] (n-C18:1) | cytosol | 1.3.1.10 | WP_091771243.1 | -
AACPS3: Acyl-[acyl-carrier-protein] synthetase  (n-C16:0) | Acyl carrier protein + ATP + Hexadecanoate (n-C16:0) => AMP + Palmitoyl-ACP (n-C16:0ACP) + Diphosphate | cytosol | 6.2.1.20 | WP_091767063.1 or WP_091770948.1 or (WP_091767063.1 and WP_091770144.1) | -
AACPS4: Acyl-[acyl-carrier-protein] synthetase  (n-C16:1) | Acyl carrier protein + ATP + Hexadecenoate (n-C16:1) => AMP + Cis-hexadec-9-enoyl-[acyl-carrier protein] (n-C16:1) + Diphosphate | cytosol | - | WP_091767063.1 or WP_091770948.1 or (WP_091767063.1 and WP_091770144.1) | -
AACPS5: Acyl-[acyl-carrier-protein] synthetase  (n-C18:1) | Acyl carrier protein + ATP + Octadecenoate (n-C18:1) => AMP + Cis-octadec-11-enoyl-[acyl-carrier protein] (n-C18:1) + Diphosphate | cytosol | - | WP_091767063.1 or WP_091770948.1 or (WP_091767063.1 and WP_091770144.1) | -
AACPS6: Acyl-[acyl-carrier-protein] synthetase  (n-C18:0) | Acyl carrier protein + ATP + Octadecanoate (n-C18:0) => AMP + Octadecanoyl-ACP (n-C18:0ACP) + Diphosphate | cytosol | 6.2.1.20 | WP_091770948.1 or (WP_091767063.1 and WP_091770144.1) | -
AACPS7: Acyl-[acyl-carrier-protein] synthetase  (n-C12:0) | Acyl carrier protein + ATP + Dodecanoate (n-C12:0) => AMP + Dodecanoyl-ACP (n-C12:0ACP) + Diphosphate | cytosol | 6.2.1. | WP_091770948.1 or (WP_091767063.1 and WP_091770144.1) | -
AACPS8: Acyl-[acyl-carrier-protein] synthetase  (n-C10:0) | Acyl carrier protein + ATP + Decanoate (n-C10:0) => AMP + Decanoyl-ACP (n-C10:0ACP) + Diphosphate | cytosol | 6.2.1.20 | WP_091770948.1 or (WP_091767063.1 and WP_091770144.1) | -
AACPS9: Acyl-[acyl-carrier-protein] synthetase  (n-C8:0) | Acyl carrier protein + ATP + Octanoate (n-C8:0) => AMP + Octanoyl-ACP (n-C8:0ACP) + Diphosphate | cytosol | 6.2.1. | WP_091770948.1 or (WP_091767063.1 and WP_091770144.1) | -
EAR161y: Enoyl-[acyl-carrier-protein] reductase (NADPH) (n-C16:1) | H+ + NADPH + Trans-3-cis-9-palmitoleoyl-[acyl-carrier protein] => Cis-hexadec-9-enoyl-[acyl-carrier protein] (n-C16:1) + NADP+ | cytosol | 1.3.1.10 | WP_091771243.1 | -
EAR160y: Enoyl-[acyl-carrier-protein] reductase (NADPH) (n-C16:0) | H+ + NADPH + Trans-Hexadec-2-enoyl-[acyl-carrier protein] => NADP+ + Palmitoyl-ACP (n-C16:0ACP) | cytosol | 1.3.1.10 | WP_091771243.1 | -
EAR140y: Enoyl-[acyl-carrier-protein] reductase (NADPH) (n-C14:0) | H+ + NADPH + Trans-Tetradec-2-enoyl-[acyl-carrier protein] => Myristoyl-ACP (n-C14:0ACP) + NADP+ | cytosol | 2.3.1.86 | WP_091771243.1 | -
EAR120y: Enoyl-[acyl-carrier-protein] reductase (NADPH) (n-C12:0) | H+ + NADPH + Trans-Dodec-2-enoyl-[acyl-carrier protein] => Dodecanoyl-ACP (n-C12:0ACP) + NADP+ | cytosol | 2.3.1.86 | WP_091771243.1 | -
EAR100y: Enoyl-[acyl-carrier-protein] reductase (NADPH) (n-C10:0) | H+ + NADPH + Trans-Dec-2-enoyl-[acyl-carrier protein] => Decanoyl-ACP (n-C10:0ACP) + NADP+ | cytosol | 2.3.1.86 | WP_091771243.1 | -
T2DECAI: Trans-2-decenoyl-ACP isomerase | Trans-Dec-2-enoyl-[acyl-carrier protein] <=> Cis-dec-3-enoyl-[acyl-carrier protein] (n-C10:1) | cytosol | - | WP_091771181.1 or WP_091771327.1 | -
3OAS121: 3-oxoacyl-[acyl-carrier-protein] synthase (n-C12:1) | Cis-dec-3-enoyl-[acyl-carrier protein] (n-C10:1) + H+ + Malonyl-[acyl-carrier protein] => 3-oxo-cis-dodec-5-enoyl-[acyl-carrier protein] + Acyl carrier protein + CO2 | cytosol | 2.3.1.41 | WP_091766022.1 or WP_091767332.1 or WP_091770142.1 or WP_091771183.1 | -
3OAR121: 3-oxoacyl-[acyl-carrier-protein] reductase (n-C12:1) | 3-oxo-cis-dodec-5-enoyl-[acyl-carrier protein] + H+ + NADPH => (R)-3-hydroxy-cis-dodec-5-enoyl-[acyl-carrier protein] + NADP+ | cytosol | 1.1.1.100 | WP_091767173.1 or WP_091768233.1 or WP_091770146.1 or WP_091771780.1 | -
3HAD121: 3-hydroxyacyl-[acyl-carrier-protein] dehydratase (n-C12:1) | (R)-3-hydroxy-cis-dodec-5-enoyl-[acyl-carrier protein] => H2O + Trans-3-cis-5-dodecenoyl-[acyl-carrier protein] | cytosol | 4.2.1.61 | WP_091771181.1 or WP_091771327.1 | -
EAR121x: Enoyl-[acyl-carrier-protein] reductase (NADH) (n-C12:1) | H+ + NADH + Trans-3-cis-5-dodecenoyl-[acyl-carrier protein] => Cis-dodec-5-enoyl-[acyl-carrier protein] (n-C12:1) + NAD+ | cytosol | 1.3.1.9 | WP_091771243.1 | -
3OAS141: 3-oxoacyl-[acyl-carrier-protein] synthase (n-C14:1) | Cis-dodec-5-enoyl-[acyl-carrier protein] (n-C12:1) + H+ + Malonyl-[acyl-carrier protein] => 3-oxo-cis-myristol-7-eoyl-[acyl-carrier protein] + Acyl carrier protein + CO2 | cytosol | 2.3.1.41 | WP_091766022.1 or WP_091767332.1 or WP_091770142.1 or WP_091771183.1 | -
3OAR141: 3-oxoacyl-[acyl-carrier-protein] reductase (n-C14:1) | 3-oxo-cis-myristol-7-eoyl-[acyl-carrier protein] + H+ + NADPH => (R)-3-hydroxy-cis-myristol-7-eoyl-[acyl-carrier protein] + NADP+ | cytosol | 1.1.1.100 | WP_091767173.1 or WP_091768233.1 or WP_091770146.1 or WP_091771780.1 | -
3HAD141: 3-hydroxyacyl-[acyl-carrier-protein] dehydratase (n-C14:1) | (R)-3-hydroxy-cis-myristol-7-eoyl-[acyl-carrier protein] => H2O + Trans-3-cis-7-myristoleoyl-[acyl-carrier protein] | cytosol | 4.2.1.61 | WP_091771181.1 or WP_091771327.1 | -
EAR141x: Enoyl-[acyl-carrier-protein] reductase (NADH) (n-C14:1) | H+ + NADH + Trans-3-cis-7-myristoleoyl-[acyl-carrier protein] => NAD+ + Cis-tetradec-7-enoyl-[acyl-carrier protein] (n-C14:1) | cytosol | 1.3.1.9 | WP_091771243.1 | -
EAR141y: Enoyl-[acyl-carrier-protein] reductase (NADPH) (n-C14:1) | H+ + NADPH + Trans-3-cis-7-myristoleoyl-[acyl-carrier protein] => NADP+ + Cis-tetradec-7-enoyl-[acyl-carrier protein] (n-C14:1) | cytosol | 1.3.1.10 | WP_091771243.1 | -
EAR121y: Enoyl-[acyl-carrier-protein] reductase (NADPH) (n-C12:1) | H+ + NADPH + Trans-3-cis-5-dodecenoyl-[acyl-carrier protein] => Cis-dodec-5-enoyl-[acyl-carrier protein] (n-C12:1) + NADP+ | cytosol | 1.3.1.10 | WP_091771243.1 | -
EAR80y: Enoyl-[acyl-carrier-protein] reductase (NADPH) (n-C8:0) | H+ + NADPH + Trans-Oct-2-enoyl-[acyl-carrier protein] => NADP+ + Octanoyl-ACP (n-C8:0ACP) | cytosol | 2.3.1.86 | WP_091771243.1 | -
EAR60y: Enoyl-[acyl-carrier-protein] reductase (NADPH) (n-C6:0) | H+ + NADPH + Trans-Hex-2-enoyl-[acyl-carrier protein] => Hexanoyl-ACP (n-C6:0ACP) + NADP+ | cytosol | 2.3.1.86 | WP_091771243.1 | -
EAR40y: Enoyl-[acyl-carrier-protein] reductase (NADPH) (n-C4:0) | But-2-enoyl-[acyl-carrier protein] + H+ + NADPH => Butyryl-ACP (n-C4:0ACP) + NADP+ | cytosol | 2.3.1.86 | WP_091771243.1 | -
ALAALAr: D-alanine-D-alanine ligase (reversible) | 2 D-Alanine + ATP <=> ADP + D-Alanyl-D-alanine + H+ + Phosphate | cytosol | 6.3.2.4 | WP_091769789.1 | -
UGMDDS: UDP-N-acetylmuramoyl-L-alanyl-D-glutamyl-meso-2,6-diaminopimeloyl-D-alanyl-D-alanine synthetase | D-Alanyl-D-alanine + ATP + UDP-N-acetylmuramoyl-L-alanyl-D-gamma-glutamyl-meso-2,6-diaminopimelate => ADP + H+ + Phosphate + UDP-N-acetylmuramoyl-L-alanyl-D-glutamyl-meso-2,6-diaminopimeloyl-D-alanyl-D-alanine | cytosol | 6.3.2.10 | WP_091769800.1 | -
PAPPT3: Phospho-N-acetylmuramoyl-pentapeptide-transferase (meso-2,6-diaminopimelate) | Undecaprenyl phosphate + UDP-N-acetylmuramoyl-L-alanyl-D-glutamyl-meso-2,6-diaminopimeloyl-D-alanyl-D-alanine => Undecaprenyl-diphospho-N-acetylmuramoyl-L-alanyl-D-glutamyl-meso-2,6-diaminopimeloyl-D-alanyl-D-alanine + UMP | cytosol | 2.7.8.13 | WP_091769798.1 | -
UAGPT3: UDP-N-acetylglucosamine-N-acetylmuramyl-(pentapeptide)pyrophosphoryl-undecaprenol N-acetylglucosamine transferase | UDP-N-acetyl-D-glucosamine + Undecaprenyl-diphospho-N-acetylmuramoyl-L-alanyl-D-glutamyl-meso-2,6-diaminopimeloyl-D-alanyl-D-alanine => H+ + Undecaprenyl-diphospho-N-acetylmuramoyl-(N-acetylglucosamine)-L-ala-D-glu-meso-2,6-diaminopimeloyl-D-ala-D-ala + UDP | cytosol | 2.4.1.227 | WP_091769795.1 | -
FACOAL100t2pp: Fatty-acid-CoA ligase (decanoate transport via vectoral Co-A coupling) | ATP [cytosol] + CoA [cytosol] + Decanoate (n-C10:0) [periplasm] + H+ [periplasm] => AMP [cytosol] + Decanoyl-CoA (n-C10:0CoA) [cytosol] + H+ [cytosol] + Diphosphate [cytosol] | several | - | WP_091765317.1 or WP_091765345.1 or WP_091767505.1 or WP_091770474.1 | -
FACOAE100: Fatty-acid-CoA thioesterase (decanoate) | Decanoyl-CoA (n-C10:0CoA) + H2O => CoA + Decanoate (n-C10:0) + H+ | cytosol | 3.1.2.2 | WP_091765217.1 | -
FACOAL120t2pp: Fatty-acid-CoA ligase (dodecanoate transport via vectoral Co-A coupling) | ATP [cytosol] + CoA [cytosol] + Dodecanoate (n-C12:0) [periplasm] + H+ [periplasm] => AMP [cytosol] + Dodecanoyl-CoA (n-C12:0CoA) [cytosol] + H+ [cytosol] + Diphosphate [cytosol] | several | - | WP_091765317.1 or WP_091765345.1 or WP_091767505.1 or WP_091770474.1 | -
FACOAE120: Fatty-acid-CoA thioesterase (dodecanoate) | Dodecanoyl-CoA (n-C12:0CoA) + H2O => CoA + Dodecanoate (n-C12:0) + H+ | cytosol | 3.1.2.2 | WP_091765217.1 | -
FACOAL140t2pp: Fatty-acid-CoA ligase (tetradecanoate transport via vectoral Co-A coupling) | ATP [cytosol] + CoA [cytosol] + H+ [periplasm] + Tetradecanoate (n-C14:0) [periplasm] => AMP [cytosol] + H+ [cytosol] + Diphosphate [cytosol] + Tetradecanoyl-CoA (n-C14:0CoA) [cytosol] | several | - | WP_091765317.1 or WP_091765345.1 or WP_091767505.1 or WP_091770474.1 | -
FACOAE140: Fatty-acid-CoA thioesterase (tetradecanoate) | H2O + Tetradecanoyl-CoA (n-C14:0CoA) => CoA + H+ + Tetradecanoate (n-C14:0) | cytosol | 3.1.2.2 | WP_091765217.1 or WP_091767047.1 | -
FACOAL141t2pp: Fatty-acid-CoA ligase (tetradecenoate transport via vectoral Co-A coupling) | ATP [cytosol] + CoA [cytosol] + H+ [periplasm] + Tetradecenoate (n-C14:1) [periplasm] => AMP [cytosol] + H+ [cytosol] + Diphosphate [cytosol] + Tetradecenoyl-CoA (n-C14:1CoA) [cytosol] | several | - | WP_091765317.1 or WP_091765345.1 or WP_091767505.1 or WP_091770474.1 | -
FACOAE141: Fatty-acid-CoA thioesterase (tetradecenoate) | H2O + Tetradecenoyl-CoA (n-C14:1CoA) => CoA + H+ + Tetradecenoate (n-C14:1) | cytosol | - | WP_091765217.1 | -
FACOAL160t2pp: Fatty-acid-CoA ligase (hexadecanoate transport via vectoral Co-A coupling) | ATP [cytosol] + CoA [cytosol] + H+ [periplasm] + Hexadecanoate (n-C16:0) [periplasm] => AMP [cytosol] + H+ [cytosol] + Palmitoyl-CoA (n-C16:0CoA) [cytosol] + Diphosphate [cytosol] | several | - | WP_091765317.1 or WP_091765345.1 or WP_091767505.1 or WP_091770474.1 | -
FACOAE160: Fatty-acid-CoA thioesterase (hexadecanoate) | H2O + Palmitoyl-CoA (n-C16:0CoA) => CoA + H+ + Hexadecanoate (n-C16:0) | cytosol | 3.1.2.22 | WP_091765217.1 or WP_091767047.1 | -
FACOAL161t2pp: Fatty-acid-CoA ligase (hexadecenoate transport via vectoral Co-A coupling) | ATP [cytosol] + CoA [cytosol] + H+ [periplasm] + Hexadecenoate (n-C16:1) [periplasm] => AMP [cytosol] + H+ [cytosol] + Hexadecenoyl-CoA (n-C16:1CoA) [cytosol] + Diphosphate [cytosol] | several | - | WP_091765317.1 or WP_091765345.1 or WP_091767505.1 or WP_091770474.1 | -
FACOAE161: Fatty-acid-CoA thioesterase (hexadecenoate) | H2O + Hexadecenoyl-CoA (n-C16:1CoA) => CoA + H+ + Hexadecenoate (n-C16:1) | cytosol | - | WP_091765217.1 or WP_091767047.1 | -
FACOAL180t2pp: Fatty-acid-CoA ligase (octadecanoate transport via vectoral Co-A coupling) | ATP [cytosol] + CoA [cytosol] + H+ [periplasm] + Octadecanoate (n-C18:0) [periplasm] => AMP [cytosol] + H+ [cytosol] + Diphosphate [cytosol] + Stearoyl-CoA (n-C18:0CoA) [cytosol] | several | - | WP_091765317.1 or WP_091765345.1 or WP_091767505.1 or WP_091770474.1 | -
FACOAE180: Fatty-acid-CoA thioesterase (octadecanoate) | H2O + Stearoyl-CoA (n-C18:0CoA) => CoA + H+ + Octadecanoate (n-C18:0) | cytosol | 3.1.2.2 | WP_091765217.1 | -
FACOAL181t2pp: Fatty-acid-CoA ligase (octadecenoate transport via vectoral Co-A coupling) | ATP [cytosol] + CoA [cytosol] + H+ [periplasm] + Octadecenoate (n-C18:1) [periplasm] => AMP [cytosol] + H+ [cytosol] + Octadecenoyl-CoA (n-C18:1CoA) [cytosol] + Diphosphate [cytosol] | several | - | WP_091765317.1 or WP_091765345.1 or WP_091767505.1 or WP_091770474.1 | -
FACOAE181: Fatty-acid-CoA thioesterase (octadecenoate) | H2O + Octadecenoyl-CoA (n-C18:1CoA) => CoA + H+ + Octadecenoate (n-C18:1) | cytosol | - | WP_091765217.1 | -
FACOAL60t2pp: Fatty-acid-CoA ligase (hexanoate transport via vectoral Co-A coupling) | ATP [cytosol] + CoA [cytosol] + H+ [periplasm] + Hexanoate (n-C6:0) [periplasm] => AMP [cytosol] + H+ [cytosol] + Hexanoyl-CoA (n-C6:0CoA) [cytosol] + Diphosphate [cytosol] | several | - | WP_091765317.1 or WP_091765345.1 or WP_091767505.1 or WP_091770474.1 | -
FACOAE60: Fatty-acid-CoA thioesterase (hexanoate) | H2O + Hexanoyl-CoA (n-C6:0CoA) => CoA + H+ + Hexanoate (n-C6:0) | cytosol | - | WP_091765217.1 | -
FACOAL80t2pp: Fatty-acid-CoA ligase (octanoate transport via vectoral Co-A coupling) | ATP [cytosol] + CoA [cytosol] + H+ [periplasm] + Octanoate (n-C8:0) [periplasm] => AMP [cytosol] + H+ [cytosol] + Octanoyl-CoA (n-C8:0CoA) [cytosol] + Diphosphate [cytosol] | several | - | WP_091765317.1 or WP_091765345.1 or WP_091767505.1 or WP_091770474.1 | -
FACOAE80: Fatty-acid-CoA thioesterase (octanoate) | H2O + Octanoyl-CoA (n-C8:0CoA) => CoA + H+ + Octanoate (n-C8:0) | cytosol | - | WP_091765217.1 | -
G1PACT: Glucosamine-1-phosphate N-acetyltransferase | Acetyl-CoA + D-Glucosamine 1-phosphate => N-Acetyl-D-glucosamine 1-phosphate + CoA + H+ | cytosol | 2.3.1.157 | WP_091767807.1 | -
UAGDP: UDP-N-acetylglucosamine diphosphorylase | N-Acetyl-D-glucosamine 1-phosphate + H+ + UTP => Diphosphate + UDP-N-acetyl-D-glucosamine | cytosol | 2.7.7.23 | WP_091767807.1 | -
UAGCVT: UDP-N-acetylglucosamine 1-carboxyvinyltransferase | Phosphoenolpyruvate + UDP-N-acetyl-D-glucosamine => Phosphate + UDP-N-acetyl-3-O-(1-carboxyvinyl)-D-glucosamine | cytosol | 2.5.1.7 | WP_091771555.1 | -
UAPGR: UDP-N-acetylenolpyruvoylglucosamine reductase | H+ + NADPH + UDP-N-acetyl-3-O-(1-carboxyvinyl)-D-glucosamine => NADP+ + UDP-N-acetylmuramate | cytosol | 1.3.1.98 | WP_091769791.1 | -
UAMAS: UDP-N-acetylmuramoyl-L-alanine synthetase | L-Alanine + ATP + UDP-N-acetylmuramate => ADP + H+ + Phosphate + UDP-N-acetylmuramoyl-L-alanine | cytosol | 6.3.2.8 | WP_091769793.1 | -
UAMAGS: UDP-N-acetylmuramoyl-L-alanyl-D-glutamate synthetase | ATP + D-Glutamate + UDP-N-acetylmuramoyl-L-alanine => ADP + H+ + Phosphate + UDP-N-acetylmuramoyl-L-alanyl-D-glutamate | cytosol | 6.3.2.9 | WP_091769796.1 | -
UAAGDS: UDP-N-acetylmuramoyl-L-alanyl-D-glutamyl-meso-2,6-diaminopimelate synthetase | Meso-2,6-Diaminoheptanedioate + ATP + UDP-N-acetylmuramoyl-L-alanyl-D-glutamate => ADP + H+ + Phosphate + UDP-N-acetylmuramoyl-L-alanyl-D-gamma-glutamyl-meso-2,6-diaminopimelate | cytosol | 6.3.2.13 | WP_091769802.1 | -
GALUi: UTP-glucose-1-phosphate uridylyltransferase (irreversible) | D-Glucose 1-phosphate + H+ + UTP => Diphosphate + UDPglucose | cytosol | 2.7.7.9 | WP_091768456.1 | -
UDPGD: UDPglucose 6-dehydrogenase | H2O + 2 NAD+ + UDPglucose => 3 H+ + 2 NADH + UDP-D-glucuronate | cytosol | 1.1.1.22 | WP_091768462.1 | -
GF6PTA: Glutamine-fructose-6-phosphate transaminase | D-Fructose 6-phosphate + L-Glutamine => D-Glucosamine 6-phosphate + L-Glutamate | cytosol | 2.6.1.16 | WP_091768550.1 | -
PGAMT: Phosphoglucosamine mutase | D-Glucosamine 1-phosphate <=> D-Glucosamine 6-phosphate | cytosol | 5.4.2.10 | WP_091768459.1 | -
MDDCP1ex: Murein D,D-carboxypeptidase (murein5px4p) (periplasm) | H2O + Two disacharide linked murein units, pentapeptide crosslinked tetrapeptide (A2pm->D-ala) (middle of chain) => D-Alanine + Two disacharide linked murein units, tetrapeptide corsslinked tetrapeptide (A2pm->D-ala) (middle of chain) | extracellular space | 3.4.16.4 | WP_091770904.1 | -
MDDCP2ex: Murein D,D-carboxypeptidase (murein5px4px4p) (periplasm) | H2O + Three disacharide linked murein units (pentapeptide crosslinked tetrapeptide (A2pm->D-ala) tetrapeptide corsslinked tetrapeptide (A2pm->D-ala)) (middle of chain) => D-Alanine + Three disacharide linked murein units (tetrapeptide crosslinked tetrapeptide (A2pm->D-ala) & tetrapeptide corsslinked tetrapeptide (A2pm->D-ala)) (middle of chain) | extracellular space | 3.4.16.4 | WP_091770904.1 | -
MDDCP3ex: Murein D,D-carboxypeptidase (murein5p5p) (periplasm) | H2O + Two linked disacharide pentapeptide murein units (uncrosslinked, middle of chain) => D-Alanine + Two linked disacharide pentapeptide and tetrapeptide murein units (uncrosslinked, middle of chain) | extracellular space | 3.4.16.4 | WP_091770904.1 | -
MDDCP4ex: Murein D,D-carboxypeptidase (murein5p4p) (periplasm) | H2O + Two linked disacharide pentapeptide and tetrapeptide murein units (uncrosslinked, middle of chain) => D-Alanine + Two linked disacharide tetrapeptide murein units (uncrosslinked, middle of chain) | extracellular space | 3.4.16.4 | WP_091770904.1 | -
MDDCP5ex: Murein D,D-carboxypeptidase (murein5p3p) (periplasm) | H2O + Two linked disacharide pentapeptide and tripeptide murein units (uncrosslinked, middle of chain) => D-Alanine + Two linked disacharide tetrapeptide and tripeptide murein units (uncrosslinked, middle of chain) | extracellular space | 3.4.16.4 | WP_091770904.1 | -
MI1PP: Myo-inositol 1-phosphatase | H2O + 1D-myo-Inositol 1-phosphate => Myo-Inositol + Phosphate | cytosol | 3.1.3.25 | WP_091768209.1 or WP_091768544.1 | -
UDCPDP: Undecaprenyl-diphosphatase | H2O + Undecaprenyl diphosphate => H+ + Phosphate + Undecaprenyl phosphate | cytosol | - | WP_091771812.1 | -
UPLA4NT: Undecaprenyl phosphate 4-amino-4-deoxy L-arabinose synthase | Undecaprenyl phosphate + Uridine 5''-diphospho-{beta}-4-deoxy-4-amino-L-arabinose => Undecaprenyl phosphate-4-amino-4-deoxy-L-arabinose + UDP | cytosol | - | WP_091771028.1 | -
GDPMNP: GDP-mannose phyrophosphatase | GDP-D-mannose + H2O => GMP + 2 H+ + D-Mannose 1-phosphate | cytosol | 3.6.1.21 | - | -
MAN1PT2: Mannose-1-phosphate guanylyltransferase (GDP) | GDP + H+ + D-Mannose 1-phosphate => GDP-D-mannose + Phosphate | cytosol | 2.7.7.22 | WP_091771930.1 | -